Organism: Cenchrus purpureus
Source: MapMan bin assignment (PLAZA 5.0)

Genes assigned to this bin (18):
GWHGAORA056389, GWHGAORA048372, GWHGAORA011642, GWHGAORA031629, GWHGAORA027293, GWHGAORA065007, GWHGAORA027872, GWHGAORA038578, GWHGAORA050028, GWHGAORA042393, GWHGAORA055715, GWHGAORA005784, GWHGAORA003618, GWHGAORA056294, GWHGAORA007427, GWHGAORA044771, GWHGAORA027981, GWHGAORA006978

MapMan bin: Protein homeostasis > proteolysis > serine-type peptidase activities > S16-class protease (LON)
Identifier: 19.4.2.4
Parent bin: Protein homeostasis > proteolysis > serine-type peptidase activities
